Organism: Oryza brachyantha
Source: PlantRegMap
Method: promoter motif matches that lie in conserved elements or pass the FunTFBS conservation filter

Targets with a functional binding site (FunTFBS) (80):
EPlOBRG00000000260, EPlOBRG00000000318, EPlOBRG00000000453, EPlOBRG00000000717, EPlOBRG00000000862, EPlOBRG00000000910, EPlOBRG00000000920, EPlOBRG00000001229, EPlOBRG00000001389, EPlOBRG00000001725, OB0054G10080, OB01G11060, OB01G14080, OB01G23270, OB01G25250, OB01G25670, OB01G30660, OB01G38800, OB01G42210, OB01G43660, OB01G51120, OB01G55130, OB02G18250, OB02G20040, OB02G20050,
OB02G21030, OB02G24470, OB02G28420, OB02G37130, OB03G19090, OB03G21460, OB03G21670, OB03G30850, OB03G37350, OB03G39180, OB03G42950, OB03G44950, OB04G18620, OB04G23170, OB04G24560, OB05G12110, OB05G16880, OB05G18480, OB05G19260, OB05G25340, OB05G30970, OB06G19150, OB06G25370, OB06G26620, OB06G29080,
OB06G29650, OB07G10830, OB07G13970, OB07G20010, OB07G23850, OB07G24640, OB07G26850, OB08G13910, OB08G15770, OB08G16600, OB08G17840, OB08G18500, OB08G19430, OB08G30090, OB10G10750, OB10G12240, OB10G14400, OB10G17430, OB10G18250, OB11G13120, OB11G13560, OB11G20200, OB11G21120, OB11G26430, OB12G13240,
OB12G13920, OB12G14020, OB12G16470, OB12G21880, OB12G23710

Targets with a motif in a conserved element (88):
EPlOBRG00000000071, EPlOBRG00000000534, EPlOBRG00000000687, EPlOBRG00000000932, EPlOBRG00000001133, EPlOBRG00000001141, EPlOBRG00000001321, EPlOBRG00000001370, EPlOBRG00000001599, EPlOBRG00000002044, OB01G17800, OB01G20210, OB01G27210, OB01G27340, OB01G28090, OB01G39570, OB01G40320, OB01G40580, OB01G48860, OB01G54610, OB02G10610, OB02G13790, OB02G17390, OB02G19970, OB02G20750,
OB02G28850, OB02G40610, OB02G43730, OB03G18250, OB03G20160, OB03G20390, OB03G21470, OB03G23850, OB03G23860, OB03G23940, OB03G25570, OB03G28770, OB03G30190, OB03G39310, OB03G39890, OB03G40170, OB03G43720, OB03G46660, OB03G47290, OB04G27310, OB04G28980, OB04G34460, OB05G10600, OB05G23450, OB05G26810,
OB05G28920, OB06G10360, OB06G10460, OB06G14850, OB06G17240, OB06G19290, OB06G21360, OB06G28100, OB06G31730, OB06G33920, OB06G35160, OB07G11820, OB07G13250, OB07G14580, OB07G14590, OB07G20870, OB07G24900, OB08G11400, OB08G11720, OB08G19810, OB08G20990, OB08G27420, OB09G23130, OB09G23840, OB09G24080,
OB09G24460, OB09G24650, OB10G10740, OB10G18370, OB10G24880, OB10G26350, OB10G26680, OB11G13110, OB12G15620, OB12G25170, OB12G25350, OB12G25970, OB12G26400

Regulon: OB02G37970 targets
